(R)-mevalonate biosynthesis in Glarea lozoyensis 74030

Class: Metabolic intermediate biosynthesis. Proteins placed by automatic annotation (unreviewed entries).

Sub-pathway: (R)-mevalonate from acetyl-CoA
Step 3 of 3: hydroxymethylglutaryl-CoA reductase (NADPH) (EC 1.1.1.34). Genes: M7I_1802 (H0EH67)
  (R)-mevalonate + 2 NADP(+) + CoA = (3S)-3-hydroxy-3-methylglutaryl-CoA + 2 NADPH + 2 H(+) [RHEA:15989]
